CoA synthesis in Prevotella albensis DSM 11370
Subsystem of AGORA2 Prevotella albensis DSM 11370, a genome-scale metabolic model of Prevotella albensis DSM 11370, version 2.01. It holds 11 reactions and 9 genes.
Reactions are grouped by the subsystem they have in other AGORA2 strains.

1. acyl-carrier protein synthase (ACPS1), EC 2.7.8.7
   apoprotein + CoA => acyl carrier protein + H+ + adenosine 3,5-bismonophosphate(4-)  (cytoplasm)
   Genes: g.207235.CDS.125

2. 2 dehydropantoate formaldehyde lyase 3 methyl 2 oxobutanoate forming (2DHPL)
   2-Dehydropantoate <=> 3-methyl-2-oxobutanoate + formaldehyde  (cytoplasm)
   Genes: g.207235.CDS.1525

3. 3-methyl-2-oxobutanoate hydroxymethyltransferase (MOHMT), EC 2.1.2.11
   3-methyl-2-oxobutanoate + H2O + 5,10-Methylenetetrahydrofolate => 2-Dehydropantoate + 5,6,7,8-Tetrahydrofolate  (cytoplasm)
   Genes: g.207235.CDS.1219 or g.207235.CDS.1525

4. 2 dehydropantoate 2 reductase (DPRr), EC 1.1.1.169
   2-Dehydropantoate + H+ + NADPH <=> NADP+ + (R)-Pantoate  (cytoplasm)
   Genes: g.207235.CDS.1556

5. pantothenate synthase (PANTS), EC 6.3.2.1
   beta-alanine + ATP + (R)-Pantoate => AMP + H+ + (R)-Pantothenate + Diphosphate  (cytoplasm)
   Genes: g.207235.CDS.350

6. Pantothenate Kinase (PNTK), EC 2.7.1.33
   ATP + (R)-Pantothenate => D-4-Phosphopantothenate + ADP + H+  (cytoplasm)
   Genes: g.207235.CDS.1432

7. Phosphopantothenate-Cysteine Ligase (PPNCL3), EC 6.3.2.-, 6.3.2.5
   D-4-Phosphopantothenate + ATP + L-cysteine => N-((R)-4-Phosphopantothenoyl)-L-cysteine + AMP + H+ + Diphosphate  (cytoplasm)
   Genes: g.207235.CDS.1238

8. Phosphopantothenoylcysteine Decarboxylase (PPCDC), EC 4.1.1.36
   N-((R)-4-Phosphopantothenoyl)-L-cysteine + H+ => CO2 + Pantetheine 4-phosphate  (cytoplasm)
   Genes: g.207235.CDS.1238 and g.207235.CDS.1238

9. Phosphopantetheine Adenylyltransferase (Ec 2.7.7.3) (PTPAT)
   ATP + H+ + Pantetheine 4-phosphate => Dephospho-CoA + Diphosphate  (cytoplasm)
   Genes: g.207235.CDS.892

10. Dephospho Coenzyme A Kinase (DPCOAK), EC 2.7.1.24
   ATP + Dephospho-CoA => ADP + CoA + H+  (cytoplasm)
   Genes: g.207235.CDS.564

11. (R)-4-Phosphopantothenate:L-Cysteine Ligase Ec:6.3.2.5 (r0671)
   D-4-Phosphopantothenate + CTP + L-cysteine => N-((R)-4-Phosphopantothenoyl)-L-cysteine + CMP + H+ + Diphosphate  (cytoplasm)
   Genes: g.207235.CDS.1238